GDP-alpha-D-mannose biosynthesis in Setaria viridis

Class: Nucleotide-sugar biosynthesis. Proteins placed by automatic annotation (unreviewed entries).

Sub-pathway: alpha-D-mannose 1-phosphate from D-fructose 6-phosphate
Step 1 of 2: mannose-6-phosphate isomerase (EC 5.3.1.8). Genes: SEVIR_8G185400v2 (A0A4U6TJZ3), SEVIR_5G085200v2 (A0A4U6UF34)
  D-mannose 6-phosphate = D-fructose 6-phosphate [RHEA:12356]
Step 2 of 2: phosphomannomutase (EC 5.4.2.8). Genes: SEVIR_3G013000v2 (A0A4U6V855)
  alpha-D-mannose 1-phosphate = D-mannose 6-phosphate [RHEA:11140]

Not placed at a step:
Other members. Genes: SEVIR_9G463400v2 (A0A4U6T9F2), SEVIR_5G385400v2 (A0A4U6V1X1)
